A KEGG organism pathway
Organism: Furfurilactobacillus rossiae (Prokaryotes > Bacteria > Bacilli > Furfurilactobacillus)
Derived from the reference map by orthology, which does not show that the pathway is active here.
Only part of this genome's gene assignments is listed here.

Reaction sequence 1
(1) Pyruvate + Thiamin diphosphate => 2-(alpha-Hydroxyethyl)thiamine diphosphate. Pyruvate + Thiamin diphosphate <=> 2-(alpha-Hydroxyethyl)thiamine diphosphate + CO2 (R00014, EC 1.2.4.1). Catalysed by pyruvate dehydrogenase E1 component subunit alpha: LROSL1_1456; pyruvate dehydrogenase E1 component subunit beta: LROSL1_1455.
(2) 2-(alpha-Hydroxyethyl)thiamine diphosphate + Enzyme N6-(lipoyl)lysine <=> [Dihydrolipoyllysine-residue acetyltransferase] S-acetyldihydrolipoyllysine + Thiamin diphosphate (R03270, EC 1.2.4.1). Catalysed by pyruvate dehydrogenase E1 component subunit alpha: LROSL1_1456; pyruvate dehydrogenase E1 component subunit beta: LROSL1_1455.
(3) [Dihydrolipoyllysine-residue acetyltransferase] S-acetyldihydrolipoyllysine => Acetyl-CoA + Enzyme N6-(dihydrolipoyl)lysine. Acetyl-CoA + Enzyme N6-(dihydrolipoyl)lysine <=> CoA + [Dihydrolipoyllysine-residue acetyltransferase] S-acetyldihydrolipoyllysine (R02569, EC 2.3.1.12). Catalysed by pyruvate dehydrogenase E2 component (dihydrolipoyllysine-residue acetyltransferase): LROSL1_1454.
  Alternative to steps 1-3: Pyruvate => Acetyl-CoA. Pyruvate + CoA + NAD+ <=> Acetyl-CoA + CO2 + NADH + H+ (R00209, EC 1.2.1.104). Catalysed by pyruvate dehydrogenase E1 component subunit alpha: LROSL1_1456; pyruvate dehydrogenase E1 component subunit beta: LROSL1_1455; dihydrolipoyl dehydrogenase: LROSL1_1453; pyruvate dehydrogenase E2 component (dihydrolipoyllysine-residue acetyltransferase): LROSL1_1454.
(4) Enzyme N6-(dihydrolipoyl)lysine <=> Enzyme N6-(lipoyl)lysine. Enzyme N6-(dihydrolipoyl)lysine + NAD+ <=> Enzyme N6-(lipoyl)lysine + NADH + H+ (R07618, EC 1.8.1.4). Catalysed by dihydrolipoyl dehydrogenase: LROSL1_1453.

Further reactions
  Dihydrolipoylprotein => Enzyme N6-(dihydrolipoyl)lysine. Dihydrolipoylprotein + Lipoyl-carrier protein E2 <=> Glycine cleavage system H + Enzyme N6-(dihydrolipoyl)lysine (R12432, EC 2.3.1.204). Catalysed by lipoyl-[GcvH]:protein N-lipoyltransferase: LROSL1_0700.
  Dihydrolipoylprotein <=> Lipoylprotein. Dihydrolipoylprotein + NAD+ <=> Lipoylprotein + NADH + H+ (R03815, EC 1.8.1.4). Catalysed by dihydrolipoyl dehydrogenase: LROSL1_1453.
  (R)-Lipoate => Lipoyl-AMP. ATP + (R)-Lipoate <=> Diphosphate + Lipoyl-AMP (R07770, EC 6.3.1.20). Catalysed by lipoate---protein ligase: LROSL1_0457, LROSL1_2238.
  Octanoic acid => [Lipoyl-carrier protein E2]-N6-octanoyl-L-lysine. ATP + Octanoic acid + Lipoyl-carrier protein E2 <=> [Lipoyl-carrier protein E2]-N6-octanoyl-L-lysine + AMP + Diphosphate (R12429, EC 6.3.1.20). Catalysed by lipoate---protein ligase: LROSL1_0457, LROSL1_2238.
  (R)-Lipoate => Lipoylprotein. ATP + (R)-Lipoate + Glycine cleavage system H <=> Lipoylprotein + AMP + Diphosphate (R12433, EC 6.3.1.20). Catalysed by lipoate---protein ligase: LROSL1_0457, LROSL1_2238.
  Dihydrolipoate => Dihydrolipoyl-AMP. ATP + Dihydrolipoate <=> Dihydrolipoyl-AMP + Diphosphate (R12434). Catalysed by lipoate---protein ligase: LROSL1_0457, LROSL1_2238.
  (R)-Lipoate => Enzyme N6-(lipoyl)lysine. ATP + (R)-Lipoate + Lipoyl-carrier protein E2 <=> Enzyme N6-(lipoyl)lysine + AMP + Diphosphate (R12449, EC 6.3.1.20). Catalysed by lipoate---protein ligase: LROSL1_0457, LROSL1_2238.

The pathway described above: Lipoic acid metabolism - Furfurilactobacillus rossiae
KEGG pathway lros00785
Class: Metabolism > Metabolism of cofactors and vitamins

Modules complete in this genome
  Pyruvate oxidation, pyruvate => acetyl-CoA (M00307)
